IRS-mediated signalling

Organism: Caenorhabditis elegans
Source: Reactome R-CEL-112399

Inferred computationally, by protein orthology, from the curated human pathway; names of forms and residue numbers follow that pathway's proteins.

Parent pathway: Insulin receptor signalling cascade; IRS-related events triggered by IGF1R
Child pathways:
- PI3K Cascade

Members (sub-pathways included) (4): W04B5.5, akt-1, nipi-3, pde-3